Dimethylallyl diphosphate biosynthesis in Pampusana beccarii

Class: Isoprenoid biosynthesis. Proteins placed by automatic annotation (unreviewed entries).

Sub-pathway: dimethylallyl diphosphate from isopentenyl diphosphate
Step 1 of 1: isopentenyl-diphosphate Delta-isomerase (EC 5.3.3.2). Genes: Idi1 (ALOBEC_R10424, A0A7L4G9G5)
  isopentenyl diphosphate = dimethylallyl diphosphate [RHEA:23284]
